FAD biosynthesis in Tsuneonella dongtanensis

Class: Cofactor biosynthesis. Proteins placed by automatic annotation (unreviewed entries).

Sub-pathway: FAD from FMN
Step 1 of 1: FAD synthase (EC 2.7.7.2); riboflavin kinase (EC 2.7.1.26). Genes: ribF (A6F68_00628, A0A1B2AAG5)
  FMN + ATP + H(+) = FAD + diphosphate [RHEA:17237]
  riboflavin + ATP = FMN + ADP + H(+) [RHEA:14357]
